Organism: Flavobacterium aquariorum. Proteins placed by automatic annotation (unreviewed entries).

Other members. Genes: DOS84_08710 (A0A2W7TUR3)

Pathway: L-methionine biosynthesis via salvage pathway (amino-acid biosynthesis) in Flavobacterium aquariorum.
